Organism: Humulus lupulus var. lupulus

Inferred computationally, by protein orthology, from the curated rice pathway; names of forms and residue numbers follow that pathway's proteins.

Steps, following the curated links (steps without a link are placed after those that make their inputs):

1. Tyrosine aminotransferase
L-Tyr + 2OG => L-Glu + HPP
Takes place in: cytosol
Enzyme or catalyst: HUMLU_pri_000059F.g18.t1, L-tyrosine:2-oxoglutarate transaminase activity (EC 2.6.1.5)
Where:
  L-Tyr = L-tyrosine zwitterion
  2OG = 2-oxoglutarate(2-)
  L-Glu = L-glutamate(1-)
  HPP = 3-(4-hydroxyphenyl)pyruvate
Followed by: step 2

2. Conversion of HPP to HGTA
HPP + O2 => CO2 + HGTA
Takes place in: cytosol
Enzyme or catalyst: Homologues of 4-hydroxylphenyl pyruvate dehydrogenase/glyoxalase family protein, 4-hydroxyphenylpyruvate dioxygenase activity (EC 1.13.11.27)
Where:
  HGTA = homogentisate
  Homologues of 4-hydroxylphenyl pyruvate dehydrogenase/glyoxalase family protein = any of HUMLU_pri_000802F.g41.t1, HUMLU_pri_002808F.g9.t1, HUMLU_pri_002912F.g10.t1, HUMLU_pri_002965F.g3.t1, HUMLU_pri_000011F.g135.t1, HUMLU_pri_005205F.g8.t1, HUMLU_pri_001303F.g9.t1, HUMLU_pri_004659F.g1.t1, HUMLU_pri_002912F.g8.t1, HUMLU_pri_000980F.g49.t1, HUMLU_pri_000802F.g43.t1
Leads on, in another pathway, to: Conversion of HGTA to MPBQ

3. Maleylacetoacetate isomerase
4MAA => 4FAA
Takes place in: cytosol
Enzyme or catalyst: HUMLU_pri_001435F.g6.t1, maleylacetoacetate isomerase activity (EC 5.2.1.2)
Where:
  4MAA = 4-maleylacetoacetate
  4FAA = 4-fumarylacetoacetate(2-)
Followed by: step 4

4. Fumarylacetoacetase
H2O + 4FAA => fumarate + ACA
Takes place in: mitochondrion
Enzyme or catalyst: Homologues of fumarylacetoacetase, fumarylacetoacetase activity (EC 3.7.1.2)
Where:
  fumarate = fumaric acid
  ACA = acetoacetic acid
  Homologues of fumarylacetoacetase = any of HUMLU_pri_000581F.g46.t1, HUMLU_pri_000581F.g43.t2

5. Tyrosine aminotransferase
L-Tyr [plastid] + 2OG [plastid stroma] => L-Glu [plastid stroma] + p-hydroxyphenylpyruvate [plastid]
Enzyme or catalyst: Homologues of transaminase / tyrosine transaminase [plastid], L-tyrosine:2-oxoglutarate transaminase activity (EC 2.6.1.5)
Where:
  p-hydroxyphenylpyruvate = 4-hydroxyphenylpyruvic acid
  Homologues of transaminase / tyrosine transaminase = any of HUMLU_pri_000518F.g29.t1, HUMLU_pri_000518F.g8.t2, HUMLU_pri_004195F.g1.t1

Genes (18): HUMLU_pri_000011F.g135.t1, HUMLU_pri_000059F.g18.t1, HUMLU_pri_000518F.g29.t1, HUMLU_pri_000518F.g8.t2, HUMLU_pri_000581F.g43.t2, HUMLU_pri_000581F.g46.t1, HUMLU_pri_000802F.g41.t1, HUMLU_pri_000802F.g43.t1, HUMLU_pri_000980F.g49.t1, HUMLU_pri_001303F.g9.t1, HUMLU_pri_001435F.g6.t1, HUMLU_pri_002808F.g9.t1, HUMLU_pri_002912F.g10.t1, HUMLU_pri_002912F.g8.t1, HUMLU_pri_002965F.g3.t1, HUMLU_pri_004195F.g1.t1, HUMLU_pri_004659F.g1.t1, HUMLU_pri_005205F.g8.t1

Pathway: tyrosine degradation I
Plant Reactome R-HLP-1119506

Part of: Amino acid catabolism